CTP biosynthesis via salvage pathway in Flavobacterium sinopsychrotolerans

Class: Pyrimidine metabolism. Proteins placed by automatic annotation (unreviewed entries).

Sub-pathway: CTP from cytidine
Step 1 of 3: uridine/cytidine kinase (EC 2.7.1.48). Genes: SAMN04487942_0304 (A0A1H8HRW1)
  uridine + ATP = UMP + ADP + H(+) [RHEA:16825]
  cytidine + ATP = CMP + ADP + H(+) [RHEA:24674]
